L-phenylalanine degradation in Shewanella loihica PV-4

Class: Amino-acid degradation. Proteins placed by automatic annotation (unreviewed entries).

Sub-pathway: acetoacetate and fumarate from L-phenylalanine
Step 1 of 6: phenylalanine 4-monooxygenase (EC 1.14.16.1). Genes: Shew_1435 (A3QCV4)
  (6R)-L-erythro-5,6,7,8-tetrahydrobiopterin + L-phenylalanine + O2 = (4aS,6R)-4a-hydroxy-L-erythro-5,6,7,8-tetrahydrobiopterin + L-tyrosine [RHEA:20273]
